One subsystem of phaeogem Chrysoparadoxa australica, a genome-scale metabolic model of Chrysoparadoxa australica: 9 reactions and 31 genes.

1. N2-Acetyl-L-ornithine:2-oxoglutarate aminotransferase
   N-acetyl-L-ornithine + 2-oxoglutarate ⇌ L-glutamate + N-acetyl-L-glutamate 5-semialdehyde  (cytosol)
   Genes: (C_australica_Contig_92_16_1) or (C_australica_Contig_650_3_11) or (C_australica_Contig_7164_1_1) or (C_australica_Contig_9864_1_1 and C_australica_Contig_3834_1_1 and C_australica_Contig_8394_1_1)

2. N-Acetyl-L-glutamate-5-semialdehyde:NADP+ 5-oxidoreductase
   N-acetyl-L-glutamate 5-semialdehyde + NADP+ + phosphate ⇌ H+ + N-acetylglutamyl-phosphate + NADPH  (cytosol)
   Genes: (C_australica_Contig_770_2_1) or (C_australica_Contig_500_9_2) or (C_australica_Contig_31_13_5)

3. ATP:N-acetyl-L-glutamate 5-phosphotransferase
   N-acetyl-L-glutamate + ATP ⇌ N-acetylglutamyl-phosphate + ADP  (cytosol)
   Genes: (C_australica_Contig_4777_1_1) or (C_australica_Contig_500_9_2) or (C_australica_Contig_4338_1_1) or (C_australica_Contig_75_2_1)

4. N2-Acetyl-L-ornithine:L-glutamate N-acetyltransferase
   L-glutamate + N-acetyl-L-ornithine → N-acetyl-L-glutamate + L-ornithine  (cytosol)
   Genes: (C_australica_Contig_202_23_3) or (C_australica_Contig_4777_1_1)

5. Acetyl-CoA:L-glutamate N-acetyltransferase
   L-glutamate + acetyl-CoA ⇌ H+ + N-acetyl-L-glutamate + coenzyme A  (cytosol)
   Genes: (C_australica_Contig_202_23_3) or (C_australica_Contig_146_7_2) or (C_australica_Contig_4777_1_1) or (C_australica_Contig_6773_1_1) or (C_australica_Contig_4338_1_1)

6. Carbamoyl-phosphate:L-ornithine carbamoyltransferase
   L-ornithine + carbamoyl phosphate ⇌ H+ + L-citrulline + phosphate  (cytosol)
   Genes: (C_australica_Contig_3834_2_1 and C_australica_Contig_757_2_1) or (C_australica_Contig_22_22_1) or (C_australica_Contig_3834_2_1) or (C_australica_Contig_757_2_1)

7. L-Citrulline:L-aspartate ligase (AMP-forming)
   L-aspartate + L-citrulline + ATP → H+ + L-arginino-succinate + diphosphate + AMP  (cytosol)
   Genes: (C_australica_Contig_10604_1_1 and C_australica_Contig_10979_1_1 and C_australica_Contig_833_4_1) or (C_australica_Contig_10604_1_1 and C_australica_Contig_10979_1_1) or (C_australica_Contig_833_4_1)

8. N-(L-Argininosuccinate) arginie-lyase
   L-arginino-succinate ⇌ L-arginine + fumarate  (cytosol)
   Genes: (C_australica_Contig_6773_1_1 and C_australica_Contig_502_3_1 and C_australica_Contig_18033_1_1) or (C_australica_Contig_502_3_1) or (C_australica_Contig_18033_1_1) or (C_australica_Contig_6773_1_1) or (C_australica_Contig_6773_1_1 and C_australica_Contig_18033_1_1)

9. Carbon-dioxide:L-glutamine amido-ligase (ADP-forming,
   2 ATP + L-glutamine + hydrogencarbonate + H2O → L-glutamate + carbamoyl phosphate + 2 ADP + phosphate + 2 H+  (cytosol)
   Genes: (C_australica_Contig_358_17_3 and C_australica_Contig_1541_1_7) or (C_australica_Contig_918_1_6) or (C_australica_Contig_592_3_39) or (C_australica_Contig_3092_1_1) or (C_australica_Contig_358_17_3) or (C_australica_Contig_16329_1_1 and C_australica_Contig_3092_1_1) or (C_australica_Contig_918_1_6 and C_australica_Contig_16329_1_1 and C_australica_Contig_3092_1_1) or (C_australica_Contig_17551_1_1 and C_australica_Contig_4585_1_1)

Subsystem: L-arginine biosynthesis II (acetyl cycle)